Organism: Paracoccus denitrificans PD1222. Proteins placed by automatic annotation (unreviewed entries).

Member. Genes: Pden_3096 (A1B6N3)
  C-terminal L-cysteinyl-[HypE protein] + carbamoyl phosphate + ATP + H2O = C-terminal S-carboxamide-L-cysteinyl-[HypE protein] + AMP + phosphate + diphosphate + H(+) [RHEA:55636]

Pathway: [NiFe] hydrogenase maturation (protein modification) in Paracoccus denitrificans PD1222.
